Pathway: Biosynthesis of various antibiotics - Mesorhizobium loti NZP2037
KEGG pathway mln00998
Organism: Mesorhizobium loti NZP2037 (Prokaryotes > Bacteria > Alphaproteobacteria > Mesorhizobium)
The steps and any description are KEGG's general ones. This genome's genes are matched to them by orthology.
Class: Metabolism > Biosynthesis of other secondary metabolites

[Reactions]
Anthraniloyl-CoA => 2-Methylquinolin-4-ol. Anthraniloyl-CoA + 2 Malonyl-CoA <=> 2-Methylquinolin-4-ol + 3 CO2 + 3 CoA (R12049, EC 2.3.1.-). Catalysed by acyl carrier protein: A9174_27015.
Phosphoenolpyruvate <=> 3-Phosphonopyruvate (R00661, EC 5.4.2.9). Catalysed by phosphoenolpyruvate phosphomutase: A9174_32585.
